L-tryptophan biosynthesis in Adhaeribacter radiodurans

Class: Amino-acid biosynthesis. Proteins placed by automatic annotation (unreviewed entries).

Sub-pathway: L-tryptophan from chorismate
Step 2 of 5: anthranilate phosphoribosyltransferase (EC 2.4.2.18). Genes: trpD (HUW48_14915, A0A7L7L9N7)
  N-(5-phospho-beta-D-ribosyl)anthranilate + diphosphate = 5-phospho-alpha-D-ribose 1-diphosphate + anthranilate [RHEA:11768]
Step 3 of 5: phosphoribosylanthranilate isomerase (EC 5.3.1.24). Genes: trpF (HUW48_10430, A0A7L7L6J4), trpF (HUW48_14905, A0A7L7L944)
  N-(5-phospho-beta-D-ribosyl)anthranilate = 1-(2-carboxyphenylamino)-1-deoxy-D-ribulose 5-phosphate [RHEA:21540]
Step 4 of 5: indole-3-glycerol-phosphate synthase (EC 4.1.1.48). Genes: trpC (HUW48_14910, A0A7L7LFF8)
  1-(2-carboxyphenylamino)-1-deoxy-D-ribulose 5-phosphate + H(+) = (1S,2R)-1-C-(indol-3-yl)glycerol 3-phosphate + CO2 + H2O [RHEA:23476]
Step 5 of 5: tryptophan synthase (EC 4.2.1.20). Genes: trpA (HUW48_14895, A0A7L7L8T2), trpB (HUW48_14900, A0A7L7L921)
  (1S,2R)-1-C-(indol-3-yl)glycerol 3-phosphate + L-serine = D-glyceraldehyde 3-phosphate + L-tryptophan + H2O [RHEA:10532]
